# Chloroalkane and chloroalkene degradation - Weissella confusa
KEGG pathway wcf00625
Organism: Weissella confusa (Prokaryotes > Bacteria > Bacilli > Weissella)
The steps and any description are KEGG's general ones. This genome's genes are matched to them by orthology.
Class: Metabolism > Xenobiotics biodegradation and metabolism

Reactions
- trans-3-Chloro-2-propene-1-ol => trans-3-Chloroallyl aldehyde. trans-3-Chloro-2-propene-1-ol + NAD+ <=> trans-3-Chloroallyl aldehyde + NADH + H+ (R05233, EC 1.1.1.1). Catalysed by acetaldehyde dehydrogenase / alcohol dehydrogenase: C6P13_01055; alcohol dehydrogenase, propanol-preferring: C6P13_09475.
- cis-3-Chloro-2-propene-1-ol => cis-3-Chloroallyl aldehyde. cis-3-Chloro-2-propene-1-ol + NAD+ <=> cis-3-Chloroallyl aldehyde + NADH + H+ (R05234, EC 1.1.1.1). Catalysed by acetaldehyde dehydrogenase / alcohol dehydrogenase: C6P13_01055; alcohol dehydrogenase, propanol-preferring: C6P13_09475.

Compounds on the reference map, across all species
CO2; Acetyl-CoA; Glyoxylate; Formate; Formaldehyde; Acetaldehyde; Glycolate; Oxalate; 3-Oxopropanoate; CO; Ethylene glycol; Acetylene; Dichloromethane; Ethylene; Ethylene oxide; trans-1,3-Dichloropropene; cis-1,3-Dichloropropene; trans-3-Chloro-2-propene-1-ol; cis-3-Chloro-2-propene-1-ol; trans-3-Chloroallyl aldehyde; trans-3-Chloroacrylic acid; cis-3-Chloroacrylic acid; 1,2-Dichloroethane; 2-Chloroethanol; Chloroacetaldehyde; Chloroacetic acid; Tetrachloroethene; Trichloroethene; trans-1,2-Dichloroethene; cis-1,2-Dichloroethene; Vinyl chloride; Trichloroethanol; TCE epoxide; Dichloroacetate; Trichloroacetate; Chloral; cis-3-Chloroallyl aldehyde; 1,1,1-Trichloroethane; 1,1-Dichloroethane; Chloroethane; Chloroethylene oxide; 2-Hydroxyethyl-CoM; 2-Chloro-2-hydroxyethyl-CoM

Related pathways
- Pyruvate metabolism; Glyoxylate and dicarboxylate metabolism; Methane metabolism
